Aminoacyl-tRNA biosynthesis - Methanosphaerula palustris
KEGG pathway mpl00970
Organism: Methanosphaerula palustris (Prokaryotes > Archaea > Methanobacteriota > Methanosphaerula)
Derived from the reference map by orthology, which does not show that the pathway is active here.
Class: Genetic Information Processing > Translation

## Reactions
- L-Tyrosine => L-Tyrosyl-tRNA(Tyr). ATP + L-Tyrosine + tRNA(Tyr) <=> AMP + Diphosphate + L-Tyrosyl-tRNA(Tyr) (R02918, EC 6.1.1.1). Catalysed by tyrosyl-tRNA synthetase: Mpal_2791.
- L-Alanine => L-Alanyl-tRNA. ATP + L-Alanine + tRNA(Ala) <=> AMP + Diphosphate + L-Alanyl-tRNA (R03038, EC 6.1.1.7). Catalysed by alanyl-tRNA synthetase: Mpal_1287.
- L-Arginine => L-Arginyl-tRNA(Arg). ATP + L-Arginine + tRNA(Arg) <=> AMP + Diphosphate + L-Arginyl-tRNA(Arg) (R03646, EC 6.1.1.19). Catalysed by arginyl-tRNA synthetase: Mpal_0288.
- L-Aspartate => L-Aspartyl-tRNA(Asn). ATP + L-Aspartate + tRNA(Asn) <=> AMP + Diphosphate + L-Aspartyl-tRNA(Asn) (R03647, EC 6.1.1.23). Catalysed by nondiscriminating aspartyl-tRNA synthetase: Mpal_0276.
- L-Asparaginyl-tRNA(Asn) => L-Aspartyl-tRNA(Asn). L-Asparaginyl-tRNA(Asn) + L-Glutamate + Orthophosphate + ADP <=> L-Aspartyl-tRNA(Asn) + L-Glutamine + ATP + H2O (R04212, EC 6.3.5.6). Catalysed by aspartyl-tRNA(Asn)/glutamyl-tRNA(Gln) amidotransferase subunit A: Mpal_1297; aspartyl-tRNA(Asn)/glutamyl-tRNA(Gln) amidotransferase subunit B: Mpal_1298; aspartyl-tRNA(Asn)/glutamyl-tRNA(Gln) amidotransferase subunit C: Mpal_1296.
- L-Cysteine => L-Cysteinyl-tRNA(Cys). ATP + L-Cysteine + tRNA(Cys) <=> AMP + Diphosphate + L-Cysteinyl-tRNA(Cys) (R03650, EC 6.1.1.16). Catalysed by cysteinyl-tRNA synthetase: Mpal_1158.
- Glutaminyl-tRNA => L-Glutamyl-tRNA(Gln). Glutaminyl-tRNA + L-Glutamate + Orthophosphate + ADP <=> L-Glutamyl-tRNA(Gln) + L-Glutamine + ATP + H2O (R03905, EC 6.3.5.7). Catalysed by aspartyl-tRNA(Asn)/glutamyl-tRNA(Gln) amidotransferase subunit A: Mpal_1297; aspartyl-tRNA(Asn)/glutamyl-tRNA(Gln) amidotransferase subunit B: Mpal_1298; aspartyl-tRNA(Asn)/glutamyl-tRNA(Gln) amidotransferase subunit C: Mpal_1296; glutamyl-tRNA(Gln) amidotransferase subunit E: Mpal_1080; glutamyl-tRNA(Gln) amidotransferase subunit D: Mpal_1079.
- Glycine => Glycyl-tRNA(Gly). ATP + Glycine + tRNA(Gly) <=> AMP + Diphosphate + Glycyl-tRNA(Gly) (R03654, EC 6.1.1.14). Catalysed by glycyl-tRNA synthetase: Mpal_1061.
- L-Histidine => L-Histidyl-tRNA(His). ATP + L-Histidine + tRNA(His) <=> AMP + Diphosphate + L-Histidyl-tRNA(His) (R03655, EC 6.1.1.21). Catalysed by histidyl-tRNA synthetase: Mpal_2198.
- L-Isoleucine => L-Isoleucyl-tRNA(Ile). ATP + L-Isoleucine + tRNA(Ile) <=> AMP + Diphosphate + L-Isoleucyl-tRNA(Ile) (R03656, EC 6.1.1.5). Catalysed by isoleucyl-tRNA synthetase: Mpal_0152.
- L-Leucine => L-Leucyl-tRNA. ATP + L-Leucine + tRNA(Leu) <=> AMP + Diphosphate + L-Leucyl-tRNA (R03657, EC 6.1.1.4). Catalysed by leucyl-tRNA synthetase: Mpal_0690.
- L-Lysine => L-Lysyl-tRNA. ATP + L-Lysine + tRNA(Lys) <=> AMP + Diphosphate + L-Lysyl-tRNA (R03658, EC 6.1.1.6). Catalysed by lysyl-tRNA synthetase, class II: Mpal_2116.
- L-Methionine => L-Methionyl-tRNA. ATP + L-Methionine + tRNA(Met) <=> AMP + Diphosphate + L-Methionyl-tRNA (R03659, EC 6.1.1.10). Catalysed by methionyl-tRNA synthetase: Mpal_0695.
- L-Phenylalanine => L-Phenylalanyl-tRNA(Phe). ATP + L-Phenylalanine + tRNA(Phe) <=> AMP + Diphosphate + L-Phenylalanyl-tRNA(Phe) (R03660, EC 6.1.1.20). Catalysed by phenylalanyl-tRNA synthetase alpha chain: Mpal_0570; phenylalanyl-tRNA synthetase beta chain: Mpal_0569.
- L-Proline => L-Prolyl-tRNA(Pro). ATP + L-Proline + tRNA(Pro) <=> AMP + Diphosphate + L-Prolyl-tRNA(Pro) (R03661, EC 6.1.1.15). Catalysed by prolyl-tRNA synthetase: Mpal_0945.
- L-Serine => L-Seryl-tRNA(Ser). ATP + L-Serine + tRNA(Ser) <=> AMP + Diphosphate + L-Seryl-tRNA(Ser) (R03662, EC 6.1.1.11). Catalysed by seryl-tRNA synthetase: Mpal_2658.
- L-Threonine => L-Threonyl-tRNA(Thr). ATP + L-Threonine + tRNA(Thr) <=> AMP + Diphosphate + L-Threonyl-tRNA(Thr) (R03663, EC 6.1.1.3). Catalysed by threonyl-tRNA synthetase: Mpal_1303.
- L-Tryptophan => L-Tryptophanyl-tRNA(Trp). ATP + L-Tryptophan + tRNA(Trp) <=> AMP + Diphosphate + L-Tryptophanyl-tRNA(Trp) (R03664, EC 6.1.1.2). Catalysed by tryptophanyl-tRNA synthetase: Mpal_0571.
- L-Valine => L-Valyl-tRNA(Val). ATP + L-Valine + tRNA(Val) <=> AMP + Diphosphate + L-Valyl-tRNA(Val) (R03665, EC 6.1.1.9). Catalysed by valyl-tRNA synthetase: Mpal_2064.
- L-Aspartate => L-Aspartyl-tRNA(Asp). tRNA(Asp) + L-Aspartate + ATP <=> L-Aspartyl-tRNA(Asp) + Diphosphate + AMP (R05577, EC 6.1.1.23). Catalysed by nondiscriminating aspartyl-tRNA synthetase: Mpal_0276.
- L-Glutamate => L-Glutamyl-tRNA(Glu). tRNA(Glu) + L-Glutamate + ATP <=> L-Glutamyl-tRNA(Glu) + Diphosphate + AMP (R05578, EC 6.1.1.17). Catalysed by glutamyl-tRNA synthetase: Mpal_2371.
- L-Serine => L-Seryl-tRNA(Sec). ATP + L-Serine + tRNA(Sec) <=> AMP + Diphosphate + L-Seryl-tRNA(Sec) (R08218, EC 6.1.1.11). Catalysed by seryl-tRNA synthetase: Mpal_2658.
- O-Phospho-L-serine => O-Phosphoseryl-tRNA(Cys). O-Phospho-L-serine + tRNA(Cys) + ATP <=> O-Phosphoseryl-tRNA(Cys) + Diphosphate + AMP (R08576, EC 6.1.1.27). Catalysed by O-phosphoseryl-tRNA synthetase: Mpal_0290.
- O-Phosphoseryl-tRNA(Cys) => L-Cysteinyl-tRNA(Cys). O-Phosphoseryl-tRNA(Cys) + Hydrogen sulfide <=> L-Cysteinyl-tRNA(Cys) + Orthophosphate (R08577, EC 2.5.1.73). Catalysed by Sep-tRNA:Cys-tRNA synthetase: Mpal_1163, Mpal_1209.

## Other genes on the map
- Mpal_R0062: tRNA-Arg [K14219]
- Mpal_R0054: tRNA-Tyr [K14236]
